A KEGG organism pathway
Organism: Mycobacterium shottsii (Prokaryotes > Bacteria > Actinomycetota > Mycobacterium)
Genes are placed on KEGG's reference pathway by orthology. The organism may not use every step.

Reaction sequence 1 (genes listed for only part of it)
Step 1: Sulfur-carrier protein => Adenylyl-[sulfur-carrier protein]. Reaction R07459. No gene is listed for this step.
Step 2: Adenylyl-[sulfur-carrier protein] => Thiocarboxy-[sulfur-carrier protein]. Reaction R07461. No gene is listed for this step.
Step 3: New starting compound: Glycine => Iminoglycine. Glycine + Oxygen <=> Iminoglycine + Hydrogen peroxide (R07463, EC 1.4.3.19). Catalysed by glycine oxidase: thiO (MSHO_24530).
Step 4: 1-Deoxy-D-xylulose 5-phosphate + Iminoglycine + Thiocarboxy-[sulfur-carrier protein] => 2-[(2R,5Z)-2-Carboxy-4-methylthiazol-5(2H)-ylidene]ethyl phosphate. 1-Deoxy-D-xylulose 5-phosphate + Iminoglycine + Thiocarboxy-[sulfur-carrier protein] <=> 2-[(2R,5Z)-2-Carboxy-4-methylthiazol-5(2H)-ylidene]ethyl phosphate + Sulfur-carrier protein + 2 H2O (R10247, EC 2.8.1.10). Catalysed by thiazole synthase: thiG (MSHO_24550).
Step 5: 2-[(2R,5Z)-2-Carboxy-4-methylthiazol-5(2H)-ylidene]ethyl phosphate => 2-(2-Carboxy-4-methylthiazol-5-yl)ethyl phosphate. Reaction R09977. No gene is listed for this step.
Step 6: New starting compound: Aminoimidazole ribotide => 4-Amino-2-methyl-5-(phosphooxymethyl)pyrimidine. Aminoimidazole ribotide + S-Adenosyl-L-methionine <=> 4-Amino-2-methyl-5-(phosphooxymethyl)pyrimidine + 5'-Deoxyadenosine + L-Methionine + Formate + CO (R03472, EC 4.1.99.17). Catalysed by phosphomethylpyrimidine synthase: thiC (MSHO_24760).
Step 7: 4-Amino-2-methyl-5-(phosphooxymethyl)pyrimidine => 4-Amino-5-hydroxymethyl-2-methylpyrimidine diphosphate. ATP + 4-Amino-2-methyl-5-(phosphooxymethyl)pyrimidine <=> ADP + 4-Amino-5-hydroxymethyl-2-methylpyrimidine diphosphate (R04509, EC 2.7.4.7). Catalysed by hydroxymethylpyrimidine/phosphomethylpyrimidine kinase: thiD (MSHO_24750).
Step 8: 4-Amino-5-hydroxymethyl-2-methylpyrimidine diphosphate + 2-(2-Carboxy-4-methylthiazol-5-yl)ethyl phosphate => Thiamin monophosphate. 4-Amino-5-hydroxymethyl-2-methylpyrimidine diphosphate + 2-(2-Carboxy-4-methylthiazol-5-yl)ethyl phosphate <=> Thiamin monophosphate + Diphosphate + CO2 (R10712, EC 2.5.1.3). Catalysed by thiamine-phosphate pyrophosphorylase: thiE (MSHO_24520).
Step 9: Thiamin monophosphate => Thiamin diphosphate. ATP + Thiamin monophosphate <=> ADP + Thiamin diphosphate (R00617, EC 2.7.4.16). Catalysed by thiamine-monophosphate kinase: thiL (MSHO_55090).

Reaction sequence 2 (genes listed for only part of it)
Step 1: 5-(2-Hydroxyethyl)-4-methylthiazole => 4-Methyl-5-(2-phosphooxyethyl)thiazole. Reaction R04448. No gene is listed for this step.
Step 2: New starting compound: 4-Amino-5-hydroxymethyl-2-methylpyrimidine => 4-Amino-2-methyl-5-(phosphooxymethyl)pyrimidine. ATP + 4-Amino-5-hydroxymethyl-2-methylpyrimidine <=> ADP + 4-Amino-2-methyl-5-(phosphooxymethyl)pyrimidine (R03471, EC 2.7.1.49). Catalysed by hydroxymethylpyrimidine/phosphomethylpyrimidine kinase: thiD.
Step 3: 4-Amino-2-methyl-5-(phosphooxymethyl)pyrimidine => 4-Amino-5-hydroxymethyl-2-methylpyrimidine diphosphate. Reaction R04509 (thiD), as in step 7 of reaction sequence 1.
Step 4: 4-Amino-5-hydroxymethyl-2-methylpyrimidine diphosphate + 4-Methyl-5-(2-phosphooxyethyl)thiazole => Thiamin monophosphate. 4-Amino-5-hydroxymethyl-2-methylpyrimidine diphosphate + 4-Methyl-5-(2-phosphooxyethyl)thiazole <=> Diphosphate + Thiamin monophosphate (R03223, EC 2.5.1.3). Catalysed by thiamine-phosphate pyrophosphorylase: thiE.

Further reactions
* Thiamin monophosphate => Thiamine. Thiamin monophosphate + H2O <=> Thiamine + Orthophosphate (R02135, EC 3.1.3.100). Catalysed by ribosome biogenesis GTPase / thiamine phosphate phosphatase: MSHO_59890.
* Thiamin diphosphate => Thiamin monophosphate. Thiamin diphosphate + H2O <=> Thiamin monophosphate + Orthophosphate (R00615, EC 3.6.1.-). Catalysed by ribosome biogenesis GTPase / thiamine phosphate phosphatase: MSHO_59890.
* Thiamin diphosphate => Thiamin triphosphate. Thiamin diphosphate + ADP <=> Thiamin triphosphate + AMP (R11319, EC 2.7.4.3). Catalysed by adenylate kinase: adk (MSHO_28680).
* D-Glyceraldehyde 3-phosphate + Pyruvate => 1-Deoxy-D-xylulose 5-phosphate. Pyruvate + D-Glyceraldehyde 3-phosphate <=> 1-Deoxy-D-xylulose 5-phosphate + CO2 (R05636, EC 2.2.1.7). Catalysed by 1-deoxy-D-xylulose-5-phosphate synthase: dxs (MSHO_51520).
* [Enzyme]-cysteine + L-Cysteine => [Enzyme]-S-sulfanylcysteine. [Enzyme]-cysteine + L-Cysteine <=> [Enzyme]-S-sulfanylcysteine + L-Alanine (R07460, EC 2.8.1.7). Catalysed by cysteine desulfurase: iscS (MSHO_55610).

Compounds on the reference map, across all species
NAD+; Pyridoxal phosphate; Pyruvate; Glycine; Thiamin diphosphate; L-Tyrosine; L-Cysteine; D-Glyceraldehyde 3-phosphate; Thiamine; Thiamin monophosphate; 4-Amino-5-hydroxymethyl-2-methylpyrimidine; Thiamine acetic acid; Thiamin triphosphate; Aminoimidazole ribotide; 5-(2-Hydroxyethyl)-4-methylthiazole; 4-Methyl-5-(2-phosphooxyethyl)thiazole; 4-Amino-2-methyl-5-(phosphooxymethyl)pyrimidine; 4-Amino-5-hydroxymethyl-2-methylpyrimidine diphosphate; Thiamine aldehyde; 1-Deoxy-D-xylulose 5-phosphate; Iminoglycine; Sulfur-carrier protein; [Enzyme]-cysteine; [Enzyme]-S-sulfanylcysteine; Adenylyl-[sulfur-carrier protein]; Thiocarboxy-[sulfur-carrier protein]; N-Formyl-4-amino-5-aminomethyl-2-methylpyrimidine; 2-[(2R,5Z)-2-Carboxy-4-methylthiazol-5(2H)-ylidene]ethyl phosphate; 2-(2-Carboxy-4-methylthiazol-5-yl)ethyl phosphate; 4-Amino-5-aminomethyl-2-methylpyrimidine; ADP-5-ethyl-4-methylthiazole-2-carboxylate

The pathway described above: Thiamine metabolism - Mycobacterium shottsii
KEGG pathway msho00730
Class: Metabolism > Metabolism of cofactors and vitamins

Related pathways
* Glycolysis / Gluconeogenesis; Purine metabolism; Glycine, serine and threonine metabolism; Cysteine and methionine metabolism; Phenylalanine, tyrosine and tryptophan biosynthesis; Vitamin B6 metabolism
